Organism: Selaginella moellendorffii

Inferred computationally, by protein orthology, from the curated rice pathway; names of forms and residue numbers follow that pathway's proteins.

Steps in order:

Reaction 1: threonine ammonia-lyase
L-Thr -> 2OBUTA + NH3
Takes place in: cytosol
Catalyst: Homologues of cysteine synthase (LOC_OS03G50510.1), threonine deaminase activity (EC 4.3.1.19)
Where:
  L-Thr = L-threonine zwitterion
  2OBUTA = 2-oxobutanoate
  Homologues of cysteine synthase (LOC_OS03G50510.1) = any of LOC9641966, LOC9635012
Followed by: step 2

Reaction 2: acetolactate synthase
2OBUTA + PYR -> 2-aceto-2-hydroxy-butyrate + CO2
Takes place in: cytosol
Catalyst: acetolactate synthase, acetolactate synthase activity (EC 2.2.1.6)
Where:
  PYR = pyruvate
  2-aceto-2-hydroxy-butyrate = (S)-2-acetyl-2-hydroxybutanoic acid
  acetolactate synthase = any of Homologues of ACT domain containing protein (LOC_OS02G39570.1), Homologues of thiamine pyrophosphate enzyme (LOC_OS02G30630.1), Homologues of CBS domain containing membrane protein (LOC_OS03G52690.1)
  Homologues of ACT domain containing protein (LOC_OS02G39570.1) = any of LOC9634142, LOC9656843
  Homologues of thiamine pyrophosphate enzyme (LOC_OS02G30630.1) = any of LOC9651663, LOC9646755, LOC9643160, LOC9662265
  Homologues of CBS domain containing membrane protein (LOC_OS03G52690.1) = any of LOC9653782, LOC9658053
Followed by: step 3

Reaction 3: ketol-acid reductoisomerase
2-aceto-2-hydroxy-butyrate + NADPH + H+ -> 2,3-dihydroxy-3-methylvalerate + NADP+
Takes place in: cytosol
Catalyst: Homologues of ketol-acid reductoisomerase (LOC_OS05G49800.1), ketol-acid reductoisomerase activity (EC 1.1.1.86)
Where:
  2,3-dihydroxy-3-methylvalerate = (2R,3R)-2,3-dihydroxy-3-methylpentanoic acid
  Homologues of ketol-acid reductoisomerase (LOC_OS05G49800.1) = any of LOC9648888, LOC9639302
Followed by: step 4

Reaction 4: dihydroxy-acid dehydratase
2,3-dihydroxy-3-methylvalerate -> 2-keto-3-methyl-valerate + H2O
Takes place in: cytosol
Catalyst: Homologues of dihydroxy-acid dehydratase (LOC_OS08G44530.1), dihydroxy-acid dehydratase activity (EC 4.2.1.9)
Where:
  2-keto-3-methyl-valerate = (S)-3-methyl-2-oxovaleric acid
  Homologues of dihydroxy-acid dehydratase (LOC_OS08G44530.1) = any of SELMODRAFT_420025, SELMODRAFT_79178, LOC9648088, LOC9643225
Followed by: step 5

Reaction 5: branched-chain amino acid aminotransferase
2-keto-3-methyl-valerate + L-Glu -> L-Ile + 2OG
Takes place in: cytosol
Catalyst: Homologues of cytokinin-O-glucosyltransferase 2 (LOC_OS04G25800.1), branched-chain-amino-acid:2-oxoglutarate transaminase activity (EC 2.6.1.42)
Where:
  L-Glu = L-glutamate(1-)
  L-Ile = L-isoleucine zwitterion
  2OG = 2-oxoglutarate(2-)
  Homologues of cytokinin-O-glucosyltransferase 2 (LOC_OS04G25800.1) = any of LOC9658525, LOC9662552

Genes (18): LOC9634142, LOC9635012, LOC9639302, LOC9641966, LOC9643160, LOC9643225, LOC9646755, LOC9648088, LOC9648888, LOC9651663, LOC9653782, LOC9656843, LOC9658053, LOC9658525, LOC9662265, LOC9662552, SELMODRAFT_420025, SELMODRAFT_79178

Pathway: Isoleucine biosynthesis from threonine
Plant Reactome R-SMO-1119460; GO: L-isoleucine biosynthetic process (GO:1901705)

Part of: Amino acid biosynthesis